EMBL GEMs Maribacter thermophilus HT7 2: Reactions with no subsystem
Organism: Maribacter thermophilus HT7 2
22 reactions and 17 genes.

1. Alcohol dehydrogenase (propanol) (ALCD3), EC 1.1.1.202
   NAD+ + 1-Propanol <-> H+ + NADH + Propanal  (cytosol)
   Genes: WP_047244831.1

2. Arsenate reductase (thioredoxin) (ASR2), EC 1.20.4.4
   Arsenate + Reduced thioredoxin -> Arsenite + H2O + Oxidized thioredoxin  (cytosol)
   Genes: WP_047245356.1

3. 4 carboxymuconolactone decarboxylase (CMLDC), EC 4.1.1.44
   4-Carboxymuconolactone -> CO2 + H+ + 5-Oxo-4,5-dihydrofuran-2-acetate  (cytosol)
   Genes: WP_047245937.1

4. Oxygen Independent coproporphyrinogen-III oxidase (CPPPGOAN2_1)
   2 S-Adenosyl-L-methionine + Coproporphyrinogen III + 2 NADPH + 2 Ferredoxin (oxidized form 4:2) -> 2 CO2 + 2 5'-Deoxyadenosine + 2 H+ + 2 L-Methionine + 2 NADP+ + Protoporphyrinogen IX + 2 Ferredoxin (reduced form 4:2)  (cytosol)
   Genes: WP_047246449.1

5. Biomass reaction (Growth)
   0.000215957 10-Formyltetrahydrofolate + 0.497466 L-Alanine + 0.000215957 S-Adenosyl-L-methionine + 0.286451 L-Arginine + 0.233442 L-Asparagine + 0.233442 L-Aspartate + 52.4155 ATP + 0.00504062 Calcium + 0.00504062 Chloride + 0.000557809 CoA + 9.68419e-05 Co2+ + 0.129292 CTP + 0.000686609 Cu2+ + 0.0886878 L-Cysteine + 0.0253397 DATP + 0.0261638 DCTP + 0.0261638 DGTP + 0.0253397 DTTP + 0.000215957 FAD + 0.00650293 Fe2+ + 0.00756142 Fe3+ + 0.254849 L-Glutamine + 0.254849 L-Glutamate + 0.59329 Glycine + 0.208303 GTP + 47.0666 H2O + 0.0917461 L-Histidine + 0.281354 L-Isoleucine + 0.189029 Potassium + 0.436303 L-Leucine + 0.332324 L-Lysine + 0.148832 L-Methionine + 0.00840103 Magnesium + 0.000215957 5,10-Methylenetetrahydrofolate + 0.000669178 Mn2+ + 9.68419e-05 Menaquinol 8 + 0.00177318 NAD+ + 0.000432883 NADP+ + 0.179414 L-Phenylalanine + 0.214074 L-Proline + 0.000215957 Pyridoxal 5'-phosphate + 0.000215957 Riboflavin + 0.208977 L-Serine + 0.004201 Sulfate + 0.000215957 5,6,7,8-Tetrahydrofolate + 0.000215957 Thiamine diphosphate + 0.245675 L-Threonine + 0.0550478 L-Tryptophan + 0.133541 L-Tyrosine + 0.0968419 Undecaprenyl-diphospho-N-acetylmuramoyl-(N-acetylglucosamine)-L-ala-D-glu-meso-2,6-diaminopimeloyl-D-ala-D-ala + 0.139553 UTP + 0.409798 L-Valine + 0.000330231 Zinc -> 52.2462 ADP + 52.2462 H+ + 52.242 Phosphate + 0.749462 Diphosphate  (cytosol)

6. CYSS2, EC 2.5.1.47
   O-Acetyl-L-serine + Thiosulfate -> Acetate + S-Sulfo-L-cysteine  (cytosol)
   Genes: WP_047245369.1

7. Cysteine transaminase irreversible (CYSTAi), EC 2.6.1.3
   L-Glutamate + Mercaptopyruvate -> 2-Oxoglutarate + L-Cysteine  (cytosol)

8. 3 hydroxyacyl CoA dehydratase  3 hydroxydodecanoyl CoA (ECOAH5_2)
   (S)-3-Hydroxydodecanoyl-CoA <-> H2O + Trans Dodec 2 enoyl CoA  (cytosol)

9. 3 hydroxyacyl CoA dehydrogenase  acetoacetyl CoA (HACD1_2)
   Acetoacetyl-CoA + H+ + NADH <-> NAD+ + S 3 Hydroxybutyryl CoA  (cytosol)
   Genes: WP_047245059.1 or WP_047245169.1

10. 3 hydroxyacyl CoA dehydratase  3 hydroxybutanoyl CoA (ECOAH1_2)
   S 3 Hydroxybutyryl CoA <-> Crotonoyl-CoA + H2O  (cytosol)

11. Hydroxymethylglutaryl CoA synthase (ir) (HMGCOASi), EC 2.3.3.10
   Acetoacetyl-CoA + Acetyl-CoA + H2O -> CoA + H+ + Hydroxymethylglutaryl CoA  (cytosol)

12. Hydroxymethylglutaryl CoA reductase (ir) (HMGCOARi), EC 1.1.1.34
   2 H+ + 2 NADPH + Hydroxymethylglutaryl CoA -> CoA + 2 NADP+ + R Mevalonate  (cytosol)
   Genes: WP_047247292.1

13. IMP cyclohydrolase (ICH), EC 3.5.4.10
   5-Formamido-1-(5-phospho-D-ribosyl)imidazole-4-carboxamide -> H2O + IMP  (cytosol)
   Genes: WP_047247308.1

14. Acetohydroxy acid isomeroreductase (KARA1i), EC 1.1.1.86
   (S)-2-Acetolactate + H+ + NADPH -> (R)-2,3-Dihydroxy-3-methylbutanoate + NADP+  (cytosol)
   Genes: WP_047245564.1

15. Phosphoglycerate kinase (PGK_1)
   3-Phospho-D-glyceroyl phosphate + ADP <-> 3-Phospho-D-glycerate + ATP  (cytosol)
   Genes: WP_047246871.1

16. Phosphoglycerate mutase (PGM_1), EC 5.4.2.12
   3-Phospho-D-glycerate <-> D-Glycerate 2-phosphate  (cytosol)
   Genes: WP_047247679.1

17. PPGKr, EC 3.1.3.9
   D-Glucose 6-phosphate + H2O -> D-Glucose + Phosphate  (cytosol)
   Genes: WP_047246158.1

18. Xylose isomerase (XYLI2i), EC 5.3.1.5
   D-Fructose -> D-Glucose  (cytosol)
   Genes: WP_047244889.1

19. L-alanine dehydrogenase (ALAD_syn), EC 1.4.1.1
   H+ + NADH + Ammonium + Pyruvate -> L-Alanine + H2O + NAD+  (cytosol)
   Genes: WP_047247179.1

20. Cystathionine g lyase (CYSTGL_1)
   H2O + L Cystathionine -> 2-Oxobutanoate + L-Cysteine + Ammonium  (cytosol)
   Genes: WP_047247086.1

21. Cystathionine b lyase (CYSTL_1)
   H2O + L Cystathionine -> L-Homocysteine + Ammonium + Pyruvate  (cytosol)
   Genes: WP_047245437.1

22. Cystathionine b synthase (CYSTS_2)
   L-Homocysteine + L-Serine -> H2O + L Cystathionine  (cytosol)

Genes: WP_047247179.1, WP_047244831.1, WP_047245356.1, WP_047245937.1, WP_047246449.1, WP_047245369.1, WP_047247086.1, WP_047245437.1, WP_047245059.1, WP_047245169.1, WP_047247292.1, WP_047247308.1, WP_047245564.1, WP_047246871.1, WP_047247679.1, WP_047246158.1, WP_047244889.1